A KEGG organism pathway
Organism: Rufibacter sp. DG15C (Prokaryotes > Bacteria > Bacteroidota > Rufibacter)
Projected from a reference pathway through KEGG orthologs, so not all of it need apply to this organism.

[Reaction sequence 1 (genes listed for only part of it)]
(1) D-Glucose 1-phosphate => ADP-glucose. Reaction R00948. No gene is listed for this step.
(2) ADP-glucose => Amylose. ADP-glucose + Amylose <=> ADP + Amylose (R02421, EC 2.4.1.21). Catalysed by starch synthase: TH61_06735.
(3) Amylose <=> Starch (R02110, EC 2.4.1.18). Catalysed by 1,4-alpha-glucan branching enzyme: TH61_16585.
(4) Starch => Maltodextrin. Starch + n H2O <=> (n+1) Maltodextrin (R11261, EC 3.2.1.68). Catalysed by isoamylase: TH61_15580.
(5) Maltodextrin <=> 1-alpha-D-[(1->4)-alpha-D-Glucosyl](n-1)-alpha-D-glucopyranoside. Reaction R01824. No gene is listed for this step.
(6) 1-alpha-D-[(1->4)-alpha-D-Glucosyl](n-1)-alpha-D-glucopyranoside => alpha,alpha-Trehalose. 1-alpha-D-[(1->4)-alpha-D-Glucosyl](n-1)-alpha-D-glucopyranoside + H2O <=> alpha,alpha-Trehalose + Maltodextrin (R11256, EC 3.2.1.141). Catalysed by maltooligosyltrehalose trehalohydrolase: TH61_15575.

[Further reactions]
  UDP-glucose => Amylose. UDP-glucose + Amylose <=> UDP + Amylose (R00292, EC 2.4.1.11). Catalysed by glycogen synthase: TH61_16600.
  D-Glucose 1-phosphate <=> D-Glucose 6-phosphate (R08639, EC 5.4.2.2). Catalysed by phosphoglucomutase: TH61_16755.
  D-Glucose => D-Glucose 6-phosphate. ATP + D-Glucose <=> ADP + D-Glucose 6-phosphate (R00299, EC 2.7.1.2). Catalysed by glucokinase: TH61_16485.
  alpha,alpha-Trehalose => D-Glucose. alpha,alpha-Trehalose + H2O <=> 2 D-Glucose (R00010, EC 3.2.1.28). Catalysed by alpha,alpha-trehalase: TH61_17620.
  beta-D-Glucose 1-phosphate <=> D-Glucose 6-phosphate (R11310, EC 5.4.2.6). Catalysed by beta-phosphoglucomutase: TH61_16510.
  D-Glucose 6-phosphate <=> D-Fructose 6-phosphate (R00771, EC 5.3.1.9). Catalysed by glucose-6-phosphate isomerase: pgi (TH61_10240).
  UDP-glucose + D-Glucose 6-phosphate => alpha,alpha'-Trehalose 6-phosphate. UDP-glucose + alpha-D-Glucose 6-phosphate <=> UDP + alpha,alpha'-Trehalose 6-phosphate (R02737, EC 2.4.1.15). Catalysed by trehalose 6-phosphate synthase/phosphatase: TH61_03075.
  alpha,alpha'-Trehalose 6-phosphate => alpha,alpha-Trehalose. alpha,alpha'-Trehalose 6-phosphate + H2O <=> alpha,alpha-Trehalose + Orthophosphate (R02778, EC 3.1.3.12). Catalysed by trehalose 6-phosphate synthase/phosphatase: TH61_03075.
  Cellobiose => D-Glucose. Cellobiose + H2O <=> 2 D-Glucose (R00306, EC 3.2.1.21). Catalysed by beta-glucosidase: TH61_02755, TH61_03455.
  Cellodextrin => Cellobiose + D-Glucose. Cellodextrin + (n-2) H2O <=> (n-2) D-Glucose + Cellobiose (R02887, EC 3.2.1.21). Catalysed by beta-glucosidase: TH61_02755, TH61_03455.
  Starch => D-Glucose. Starch + H2O <=> D-Glucose + Starch (R01790, EC 3.2.1.3). Catalysed by glucan 1,4-alpha-glucosidase: TH61_02165, TH61_05215.
  Starch <=> Dextrin + Maltose (R02112, EC 3.2.1.1, 3.2.1.133). Catalysed by alpha-amylase: TH61_16540, TH61_16550; cyclomaltodextrinase / maltogenic alpha-amylase / neopullulanase: TH61_16535.
  Maltose => D-Glucose + beta-D-Glucose 1-phosphate. Maltose + Orthophosphate <=> D-Glucose + beta-D-Glucose 1-phosphate (R01555, EC 2.4.1.8). Catalysed by maltose phosphorylase: TH61_16515.
  Dextrin => D-Glucose. Dextrin + H2O <=> D-Glucose + Dextrin (R01791, EC 3.2.1.3). Catalysed by glucan 1,4-alpha-glucosidase: TH61_02165, TH61_05215.
  Cyclomaltodextrin => Maltodextrin. Cyclomaltodextrin + H2O <=> Maltodextrin (R03122, EC 3.2.1.54). Catalysed by cyclomaltodextrinase / maltogenic alpha-amylase / neopullulanase: TH61_16535.
  Maltodextrin => Maltose. Maltodextrin + H2O <=> Maltose (R11262, EC 3.2.1.1, 3.2.1.133). Catalysed by alpha-amylase: TH61_16540, TH61_16550; cyclomaltodextrinase / maltogenic alpha-amylase / neopullulanase: TH61_16535.
  beta-D-Glucoside => D-Glucose. beta-D-Glucoside + H2O <=> D-Glucose + ROH (R03527, EC 3.2.1.21). Catalysed by beta-glucosidase: TH61_02755, TH61_03455.

Name of this pathway: Starch and sucrose metabolism - Rufibacter sp. DG15C
KEGG pathway rud00500
Class: Metabolism > Carbohydrate metabolism
